Organism: Sorghum bicolor
Source: MapMan bin assignment (PLAZA 5.0)

Genes assigned to this bin (13):
- LOC8083438 (putative inorganic phosphate transporter 1-13)
- LOC8085470 (inorganic phosphate transporter 1-2)
- LOC8057927 (probable inorganic phosphate transporter 1-4)
- LOC8054833 (inorganic phosphate transporter 1-6)
- LOC8067767 (probable inorganic phosphate transporter 1-4)
- LOC8067762 (putative inorganic phosphate transporter 1-13)
- LOC8071390 (probable inorganic phosphate transporter 1-3)
- LOC110434043 (probable inorganic phosphate transporter 1-3)
- LOC8071389 (probable inorganic phosphate transporter 1-8)
- Sobic.001G513400
- LOC8078266 (probable inorganic phosphate transporter 1-10)
- LOC8058264 (inorganic phosphate transporter 1-11)
- LOC8085471 (probable inorganic phosphate transporter 1-12)

MapMan bin: Nutrient uptake > phosphorus assimilation > phosphate uptake > phosphate transporter (PHT1)
Identifier: 25.3.2.1
Parent bin: Nutrient uptake > phosphorus assimilation > phosphate uptake
